A KEGG organism pathway
Organism: Galdieria sulphuraria (Eukaryotes > Plants > Red algae > Bangiophyceae)
Genes are placed on KEGG's reference pathway by orthology. The organism may not use every step.

## Reactions
  Dopamine => 3,4-Dihydroxyphenylacetaldehyde. Dopamine + H2O + Oxygen <=> 3,4-Dihydroxyphenylacetaldehyde + Ammonia + Hydrogen peroxide (R04300, EC 1.4.3.21). Catalysed by primary-amine oxidase: Gasu_49900, Gasu_54570, Gasu_64640.
  L-Tyrosine => 3-(4-Hydroxyphenyl)pyruvate. L-Tyrosine + 2-Oxoglutarate <=> 3-(4-Hydroxyphenyl)pyruvate + L-Glutamate (R00734, EC 2.6.1.1, 2.6.1.5). Catalysed by tyrosine aminotransferase: Gasu_04500, Gasu_21880, Gasu_47920, Gasu_56640; aspartate aminotransferase, cytoplasmic: Gasu_31800; aspartate aminotransferase, mitochondrial: Gasu_38180.

Name of this pathway: Isoquinoline alkaloid biosynthesis - Galdieria sulphuraria
KEGG pathway gsl00950
Class: Metabolism > Biosynthesis of other secondary metabolites

Isoquinoline alkaloids are tyrosine-derived plant alkaloids with an isoquinoline skeleton. Among them benzylisoquinoline alkaloids form an important group with potent pharmacological activity, including analgesic compounds of morphine and codeine, and anti-infective agents of berberine, palmatine, and magnoflorine. Biosynthesis of isoquinoline alkaloids proceeds via decarboxylation of tyrosine or DOPA to yield dopamine, which together with 4-hydroxyphenylacetaldehyde, an aldehyde derived from tyrosine, is converted to reticuline, an important precursor of various benzylisoquinoline alkaloids.
